A KEGG organism pathway
Organism: Malassezia restricta (Eukaryotes > Fungi > Basidiomycetes > Malasseziomycetes)
Genes are placed on KEGG's reference pathway by orthology. The organism may not use every step.

## Reactions
L-Tyrosine => L-Tyrosyl-tRNA(Tyr). ATP + L-Tyrosine + tRNA(Tyr) <=> AMP + Diphosphate + L-Tyrosyl-tRNA(Tyr) (R02918, EC 6.1.1.1). Catalysed by tyrosyl-tRNA synthetase: MRET_0728, MRET_2934.
L-Alanine => L-Alanyl-tRNA. ATP + L-Alanine + tRNA(Ala) <=> AMP + Diphosphate + L-Alanyl-tRNA (R03038, EC 6.1.1.7). Catalysed by alanyl-tRNA synthetase: MRET_0830.
L-Arginine => L-Arginyl-tRNA(Arg). ATP + L-Arginine + tRNA(Arg) <=> AMP + Diphosphate + L-Arginyl-tRNA(Arg) (R03646, EC 6.1.1.19). Catalysed by arginyl-tRNA synthetase: MRET_2273.
L-Asparagine => L-Asparaginyl-tRNA(Asn). ATP + L-Asparagine + tRNA(Asn) <=> AMP + Diphosphate + L-Asparaginyl-tRNA(Asn) (R03648, EC 6.1.1.22). Catalysed by asparaginyl-tRNA synthetase: MRET_1321, MRET_2449.
L-Asparaginyl-tRNA(Asn) => L-Aspartyl-tRNA(Asn). L-Asparaginyl-tRNA(Asn) + L-Glutamate + Orthophosphate + ADP <=> L-Aspartyl-tRNA(Asn) + L-Glutamine + ATP + H2O (R04212, EC 6.3.5.6). Catalysed by aspartyl-tRNA(Asn)/glutamyl-tRNA(Gln) amidotransferase subunit A: MRET_3261; aspartyl-tRNA(Asn)/glutamyl-tRNA(Gln) amidotransferase subunit B: MRET_2405.
L-Cysteine => L-Cysteinyl-tRNA(Cys). ATP + L-Cysteine + tRNA(Cys) <=> AMP + Diphosphate + L-Cysteinyl-tRNA(Cys) (R03650, EC 6.1.1.16). Catalysed by cysteinyl-tRNA synthetase: MRET_0308.
L-Glutamine => Glutaminyl-tRNA. ATP + L-Glutamine + tRNA(Gln) <=> AMP + Diphosphate + Glutaminyl-tRNA (R03652, EC 6.1.1.18). Catalysed by glutaminyl-tRNA synthetase: MRET_0743.
Glutaminyl-tRNA => L-Glutamyl-tRNA(Gln). Glutaminyl-tRNA + L-Glutamate + Orthophosphate + ADP <=> L-Glutamyl-tRNA(Gln) + L-Glutamine + ATP + H2O (R03905, EC 6.3.5.7). Catalysed by aspartyl-tRNA(Asn)/glutamyl-tRNA(Gln) amidotransferase subunit A: MRET_3261; aspartyl-tRNA(Asn)/glutamyl-tRNA(Gln) amidotransferase subunit B: MRET_2405.
Glycine => Glycyl-tRNA(Gly). ATP + Glycine + tRNA(Gly) <=> AMP + Diphosphate + Glycyl-tRNA(Gly) (R03654, EC 6.1.1.14). Catalysed by glycyl-tRNA synthetase: MRET_3487.
L-Histidine => L-Histidyl-tRNA(His). ATP + L-Histidine + tRNA(His) <=> AMP + Diphosphate + L-Histidyl-tRNA(His) (R03655, EC 6.1.1.21). Catalysed by histidyl-tRNA synthetase: MRET_2765.
L-Isoleucine => L-Isoleucyl-tRNA(Ile). ATP + L-Isoleucine + tRNA(Ile) <=> AMP + Diphosphate + L-Isoleucyl-tRNA(Ile) (R03656, EC 6.1.1.5). Catalysed by isoleucyl-tRNA synthetase: MRET_0803, MRET_1602.
L-Leucine => L-Leucyl-tRNA. ATP + L-Leucine + tRNA(Leu) <=> AMP + Diphosphate + L-Leucyl-tRNA (R03657, EC 6.1.1.4). Catalysed by leucyl-tRNA synthetase: MRET_0671.
L-Lysine => L-Lysyl-tRNA. ATP + L-Lysine + tRNA(Lys) <=> AMP + Diphosphate + L-Lysyl-tRNA (R03658, EC 6.1.1.6). Catalysed by lysyl-tRNA synthetase, class II: MRET_0755.
L-Methionine => L-Methionyl-tRNA. ATP + L-Methionine + tRNA(Met) <=> AMP + Diphosphate + L-Methionyl-tRNA (R03659, EC 6.1.1.10). Catalysed by methionyl-tRNA synthetase: MRET_2243, MRET_4301.
L-Methionyl-tRNA + 10-Formyltetrahydrofolate <=> Tetrahydrofolate + N-Formylmethionyl-tRNA (R03940, EC 2.1.2.9). Catalysed by methionyl-tRNA formyltransferase: MRET_1840.
L-Phenylalanine => L-Phenylalanyl-tRNA(Phe). ATP + L-Phenylalanine + tRNA(Phe) <=> AMP + Diphosphate + L-Phenylalanyl-tRNA(Phe) (R03660, EC 6.1.1.20). Catalysed by phenylalanyl-tRNA synthetase alpha chain: MRET_1899, MRET_3778; phenylalanyl-tRNA synthetase beta chain: MRET_2831.
L-Proline => L-Prolyl-tRNA(Pro). ATP + L-Proline + tRNA(Pro) <=> AMP + Diphosphate + L-Prolyl-tRNA(Pro) (R03661, EC 6.1.1.15). Catalysed by prolyl-tRNA synthetase: MRET_1766, MRET_2693.
L-Serine => L-Seryl-tRNA(Ser). ATP + L-Serine + tRNA(Ser) <=> AMP + Diphosphate + L-Seryl-tRNA(Ser) (R03662, EC 6.1.1.11). Catalysed by seryl-tRNA synthetase: MRET_0241, MRET_2694.
L-Threonine => L-Threonyl-tRNA(Thr). ATP + L-Threonine + tRNA(Thr) <=> AMP + Diphosphate + L-Threonyl-tRNA(Thr) (R03663, EC 6.1.1.3). Catalysed by threonyl-tRNA synthetase: MRET_1574, MRET_2407.
L-Tryptophan => L-Tryptophanyl-tRNA(Trp). ATP + L-Tryptophan + tRNA(Trp) <=> AMP + Diphosphate + L-Tryptophanyl-tRNA(Trp) (R03664, EC 6.1.1.2). Catalysed by tryptophanyl-tRNA synthetase: MRET_1656, MRET_3528.
L-Valine => L-Valyl-tRNA(Val). ATP + L-Valine + tRNA(Val) <=> AMP + Diphosphate + L-Valyl-tRNA(Val) (R03665, EC 6.1.1.9). Catalysed by valyl-tRNA synthetase: MRET_4158.
L-Aspartate => L-Aspartyl-tRNA(Asp). tRNA(Asp) + L-Aspartate + ATP <=> L-Aspartyl-tRNA(Asp) + Diphosphate + AMP (R05577, EC 6.1.1.12). Catalysed by aspartyl-tRNA synthetase: MRET_3719; aspartyl-tRNA synthetase: MRET_1449; ergosteryl-3beta-O-L-aspartate synthase: MRET_4297.
L-Glutamate => L-Glutamyl-tRNA(Glu). tRNA(Glu) + L-Glutamate + ATP <=> L-Glutamyl-tRNA(Glu) + Diphosphate + AMP (R05578, EC 6.1.1.17). Catalysed by glutamyl-tRNA synthetase: MRET_1581, MRET_2379.
L-Serine => L-Seryl-tRNA(Sec). ATP + L-Serine + tRNA(Sec) <=> AMP + Diphosphate + L-Seryl-tRNA(Sec) (R08218, EC 6.1.1.11). Catalysed by seryl-tRNA synthetase: MRET_0241, MRET_2694.

## Other genes on the map
MRET_t0022: tRNA-Ala [K14218]
MRET_t0023: tRNA-Ala [K14218]
MRET_t0054: tRNA-Ala [K14218]
MRET_t0055: tRNA-Ala [K14218]
D9L16_mgt18: tRNA-Arg [K14219]
D9L16_mgt23: tRNA-Arg [K14219]
MRET_t0021: tRNA-Arg [K14219]
MRET_t0048: tRNA-Arg [K14219]
MRET_t0051: tRNA-Arg [K14219]
MRET_t0067: tRNA-Arg [K14219]
MRET_t0068: tRNA-Arg [K14219]
MRET_t0013: tRNA-Asp [K14221]
MRET_t0014: tRNA-Asp [K14221]
D9L16_mgt07: tRNA-Gln [K14223]
MRET_t0037: tRNA-Gln [K14223]
MRET_t0070: tRNA-Gln [K14223]
MRET_t0052: tRNA-Gly [K14225]
MRET_t0053: tRNA-Gly [K14225]
MRET_t0056: tRNA-Gly [K14225]
MRET_t0059: tRNA-Gly [K14225]
MRET_t0030: tRNA-His [K14226]
MRET_t0031: tRNA-Ile [K14227]
MRET_t0044: tRNA-Ile [K14227]
MRET_t0045: tRNA-Ile [K14227]
D9L16_mgt22: tRNA-Leu [K14228]
MRET_t0001: tRNA-Leu [K14228]
MRET_t0009: tRNA-Leu [K14228]
MRET_t0019: tRNA-Leu [K14228]
MRET_t0042: tRNA-Leu [K14228]
MRET_t0066: tRNA-Leu [K14228]
MRET_t0017: tRNA-Lys [K14229]
MRET_t0018: tRNA-Lys [K14229]
MRET_t0020: tRNA-Lys [K14229]
MRET_t0043: tRNA-Lys [K14229]
MRET_t0012: tRNA-Ile [K14230]
MRET_t0063: tRNA-Met [K14230]
MRET_t0064: tRNA-Met [K14230]
D9L16_mgt01: tRNA-Pro [K14232]
MRET_t0002: tRNA-Pro [K14232]
MRET_t0008: tRNA-Pro [K14232]
MRET_t0047: tRNA-Pro [K14232]
D9L16_mgt13: tRNA-Ser [K14233]
MRET_t0010: tRNA-Ser [K14233]
MRET_t0060: tRNA-Ser [K14233]
MRET_t0061: tRNA-Ser [K14233]
MRET_t0069: tRNA-Ser [K14233]
D9L16_mgt06: tRNA-Thr [K14234]
MRET_t0026: tRNA-Thr [K14234]
MRET_t0032: tRNA-Thr [K14234]
MRET_t0033: tRNA-Thr [K14234]
MRET_t0034: tRNA-Trp [K14235]
D9L16_mgt16: tRNA-Val [K14237]
MRET_t0046: tRNA-Val [K14237]
MRET_t0065: tRNA-Val [K14237]
MRET_t0071: tRNA-Val [K14237]

Name of this pathway: Aminoacyl-tRNA biosynthesis - Malassezia restricta
KEGG pathway mrt00970
Class: Genetic Information Processing > Translation
